beta-alanine degradation II in Minicystis rosea
Subsystem of Minicystis-rosea (paromita98/RECONSTRUCTION-OF-GENOME-SCALE-METABOLIC-MODEL), a genome-scale metabolic model of Minicystis rosea. It holds 5 reactions and 1 gene.

reaction | equation | compartment | EC | gene rule | PMID
3-Oxopropanoate:NAD+ oxidoreductase (decarboxylating, CoA-acetylating) | NAD + CoA + 3-Oxopropanoate => CO2 + NADH + Acetyl-CoA | cytosol | 1.2.1.18 | NZ_CP016211_1_15299171_15297720 | -
3-Oxopropanoate:NADP+ oxidoreductase (decarboxylating, CoA-acetylating) | NADP + CoA + 3-Oxopropanoate => CO2 + NADPH + Acetyl-CoA | cytosol | 1.2.1.18 | NZ_CP016211_1_15299171_15297720 | -
3-oxopropanoate:NADP+ oxidoreductase (CoA-malonylating) | NADP + CoA + 3-Oxopropanoate <=> H+ + NADPH + Malonyl-CoA | cytosol | 1.2.1.18 | NZ_CP016211_1_15299171_15297720 | -
L-Alanine:3-oxopropanoate aminotransferase | L-Alanine + 3-Oxopropanoate <=> Pyruvate + beta-Alanine | cytosol | 2.6.1.18 | - | -
L-Alanine:3-oxopropanoate aminotransferase | L-Alanine + 3-Oxo-2-methylpropanoate <=> Pyruvate + L-3-Amino-isobutyrate | cytosol | 2.6.1.18 | - | -